Organism: Citrus clementina
Source: MapMan bin assignment (PLAZA 5.0)

Genes assigned to this bin (3):
- LOC18036975 (chaperone protein DnaJ)
- LOC18037704 (chaperone protein dnaJ A6, chloroplastic)
- LOC18054980 (chaperone protein DnaJ)

MapMan bin: Protein homeostasis > protein quality control > plastidial Hsp70 chaperone system > co-chaperone (Hsp40)
Identifier: 19.1.4.2
Parent bin: Protein homeostasis > protein quality control > plastidial Hsp70 chaperone system
